Protoporphyrin-IX biosynthesis in Micromonospora narathiwatensis

Class: Porphyrin-containing compound metabolism. Proteins placed by automatic annotation (unreviewed entries).

Sub-pathway: 5-aminolevulinate from L-glutamyl-tRNA(Glu)
Step 1 of 2: glutamyl-tRNA reductase (EC 1.2.1.70). Genes: hemA (GA0070621_4243, A0A1A9A747)
  (S)-4-amino-5-oxopentanoate + tRNA(Glu) + NADP(+) = L-glutamyl-tRNA(Glu) + NADPH + H(+) [RHEA:12344]
Step 2 of 2: glutamate-1-semialdehyde 2,1-aminomutase (EC 5.4.3.8). Genes: hemL (GA0070621_5029, A0A1A9ACJ8)
  (S)-4-amino-5-oxopentanoate = 5-aminolevulinate [RHEA:14265]

Sub-pathway: coproporphyrinogen-III from 5-aminolevulinate
Step 1 of 4: porphobilinogen synthase (EC 4.2.1.24). Genes: GA0070621_4240 (A0A1A9A6W9)
  2 5-aminolevulinate = porphobilinogen + 2 H2O + H(+) [RHEA:24064]
Step 4 of 4: uroporphyrinogen decarboxylase (EC 4.1.1.37). Genes: hemE (GA0070621_0416, A0A1A8Z417)
  uroporphyrinogen III + 4 H(+) = coproporphyrinogen III + 4 CO2 [RHEA:19865]
